A KEGG organism pathway
Organism: Neomonachus schauinslandi (Hawaiian monk seal) (Eukaryotes > Animals > Mammals > Carnivora)
Derived from the reference map by orthology, which does not show that the pathway is active here.

## Interactions and regulation (reference wiring, genes placed by orthology)
- AGT activates AGTR1.
- AGTR1 indirectly activates TGFB2/TGFB3 and TGFB1.
- TGFB1 activates TGFBR2.
- TGFB2/TGFB3 activates TGFBR2.
- TGFBR1 phosphorylates SMAD2/SMAD3/110583310 [SMAD2].
- SMAD2/SMAD3/110583310 [SMAD2] activates SMAD4.
- Calcium cation activates PRKCA group (PRKCA, PRKCB, PRKCD, PRKCE, PRKCZ).
- PRKCA group indirectly activates MAPK1/MAPK3, MAPK13 group (MAPK13, MAPK14, MAPK12, MAPK11) and MAPK9/MAPK8/MAPK10 by phosphorylation.
- PRKCA group indirectly activates NOX1/CYBB/NOX4.
- MAPK13 group indirectly activates JUN and RELA/NFKB1.
- MAPK13 group indirectly activates SMAD2/SMAD3/110583310 [SMAD2] by phosphorylation.
- JUN induces expression of TGFB1, AGER, VEGFA group (VEGFA, VEGFB, VEGFD, VEGFC), 110592974 [CCL2], SERPINE1, SELE, VCAM1, ICAM1, MMP2, IL1A/IL1B, IL6, CXCL8, TNF, F3, EDN1 and THBD.
- RELA/NFKB1 induces expression of AGER, VEGFA group, 110592974 [CCL2], SERPINE1, SELE, VCAM1, ICAM1, MMP2, IL1A/IL1B, IL6, CXCL8, TNF, F3, EDN1 and THBD.
- MAPK1/MAPK3 indirectly activates JUN and RELA/NFKB1.
- MAPK1/MAPK3 indirectly activates SMAD2/SMAD3/110583310 [SMAD2] by phosphorylation.
- MAPK9/MAPK8/MAPK10 indirectly activates JUN and RELA/NFKB1.
- [Protein]-N(epsilon)-(carboxymethyl)lysine/[Protein]-N(epsilon)-(carboxyethyl)lysine/[Protein]-pyrraline activates AGER.
- AGER activates NOX1/CYBB/NOX4 and DIAPH1.
- AGER indirectly activates PLCD1 group (PLCD1, PLCD3, PLCD4, PLCB3, PLCB1, PLCB4, PLCB2, PLCG1, PLCG2, PLCE1) and PIK3CB group (PIK3CB, PIK3CD, PIK3CA, PIK3R2, PIK3R1, 110575009 [PIK3R1_2_3]).
- AGER activates JAK2 by phosphorylation.
- PLCD1 group activates Diacylglycerol and D-myo-Inositol 1,4,5-trisphosphate.
- Diacylglycerol activates PRKCA group.
- DIAPH1 indirectly activates RAC1 group (RAC1, CDC42, 110572663 [RAC1], 110577050 [CDC42], 123325993 [CDC42]).
- RAC1 group indirectly activates MAPK9/MAPK8/MAPK10 and MAPK13 group.
- PIK3CB group indirectly activates AKT1/AKT3/AKT2 and CASP3.
- AKT1/AKT3/AKT2 indirectly activates RELA/NFKB1.
- JAK2 activates STAT3, STAT1/STAT3 and 110573273 [STAT5B] by phosphorylation.
- STAT3 induces expression of PIM1 and NFATC1.
- PIM1 indirectly activates NFATC1.
- 110573273 [STAT5B] induces expression of CCND1.
- STAT1/STAT3 induces expression of COL1A2/COL1A1.
- HRAS group (HRAS, KRAS, NRAS, 123323805 [HRAS]) indirectly activates MAPK1/MAPK3 and MAPK13 group.
- N-Acylsphingosine indirectly activates MAPK9/MAPK8/MAPK10 and MAPK13 group.
- MAPK13 group indirectly activates FOXO1 and BAX.
- MAPK13 group indirectly inhibits BCL2.
- BAX indirectly activates CASP3.
- BCL2 indirectly activates CASP3.
- MAPK9/MAPK8/MAPK10 indirectly activates FOXO1 and BAX.
- MAPK9/MAPK8/MAPK10 indirectly inhibits BCL2.
- NOS3 indirectly activates MAPK13 group and MAPK9/MAPK8/MAPK10.
- AGER indirectly activates PRKCB.
- PRKCB indirectly activates MAPK9/MAPK8/MAPK10.
- MAPK9/MAPK8/MAPK10 indirectly activates EGR1.

## Genes
- PIK3CB (110570825): phosphatidylinositol 4,5-bisphosphate 3-kinase catalytic subunit beta isoform [K00922; EC 2.7.1.153]
- PIK3CD (110575119): phosphatidylinositol 4,5-bisphosphate 3-kinase catalytic subunit delta isoform isoform X1 [K00922; EC 2.7.1.153]
- PIK3CA (110582352): phosphatidylinositol 4,5-bisphosphate 3-kinase catalytic subunit alpha isoform [K00922; EC 2.7.1.153]
- PLCG1 (110579324): LOW QUALITY PROTEIN: 1-phosphatidylinositol 4,5-bisphosphate phosphodiesterase gamma-1 [K01116; EC 3.1.4.11]
- MMP2 (110593361): 72 kDa type IV collagenase [K01398; EC 3.4.24.24]
- CDK4 (110577858): cyclin-dependent kinase 4 [K02089; EC 2.7.11.22]
- BAX (110572854): apoptosis regulator BAX isoform X3 [K02159]
- BCL2 (110577152): apoptosis regulator Bcl-2 isoform X1 [K02161]
- CASP3 (110584089): caspase-3 isoform X1 [K02187; EC 3.4.22.56]
- NFKB1 (110572155): nuclear factor NF-kappa-B p105 subunit isoform X1 [K02580]
- PIK3R2 (110574558): phosphatidylinositol 3-kinase regulatory subunit beta isoform X1 [K02649]
- 110575009: phosphoinositide-3-kinase regulatory subunit alpha/beta/delta [K02649]
- PIK3R1 (110591287): phosphatidylinositol 3-kinase regulatory subunit alpha isoform X1 [K02649]
- PRKCA (110570410): protein kinase C alpha type [K02677; EC 2.7.11.13]
- HRAS (110582206): GTPase HRas isoform X1 [K02833]
- 123323805: GTPase HRas-like [K02833]
- TNF (110586713): tumor necrosis factor [K03156]
- F3 (110580348): tissue factor isoform X1 [K03901]
- THBD (110589993): thrombomodulin [K03907]
- SERPINE1 (110582402): plasminogen activator inhibitor 1 [K03982]
- AGTR1 (110576788): type-1 angiotensin II receptor [K04166]
- MAPK1 (110578336): mitogen-activated protein kinase 1 isoform X1 [K04371; EC 2.7.11.24]
- MAPK3 (110589825): mitogen-activated protein kinase 3 [K04371; EC 2.7.11.24]
- IL1A (110587162): interleukin-1 alpha isoform X1 [K04383]
- TGFBR2 (110570864): TGF-beta receptor type-2 isoform X1 [K04388; EC 2.7.11.30]
- RAC1 (110571993): ras-related C3 botulinum toxin substrate 1 isoform X1 [K04392]
- 110572663: LOW QUALITY PROTEIN: ras-related C3 botulinum toxin substrate 1-like [K04392]
- CDC42 (110575167): cell division control protein 42 homolog isoform X1 [K04393]
- 110577050: cell division control protein 42 homolog [K04393]
- 123325993: cell division control protein 42 homolog [K04393]
- MAPK9 (110580283): LOW QUALITY PROTEIN: mitogen-activated protein kinase 9 [K04440; EC 2.7.11.24]
- MAPK8 (110589690): mitogen-activated protein kinase 8 isoform X1 [K04440; EC 2.7.11.24]
- MAPK10 (110591392): mitogen-activated protein kinase 10 isoform X1 [K04440; EC 2.7.11.24]
- MAPK13 (110575614): mitogen-activated protein kinase 13 isoform X1 [K04441; EC 2.7.11.24]
- MAPK14 (110575674): mitogen-activated protein kinase 14 isoform X1 [K04441; EC 2.7.11.24]
- MAPK12 (110578302): mitogen-activated protein kinase 12 isoform X1 [K04441; EC 2.7.11.24]
- MAPK11 (110578303): mitogen-activated protein kinase 11 isoform X1 [K04441; EC 2.7.11.24]
- NFATC1 (110576910): nuclear factor of activated T-cells, cytoplasmic 1 isoform X1 [K04446]
- JAK2 (110584421): tyrosine-protein kinase JAK2 isoform X1 [K04447; EC 2.7.10.2]
- JUN (110575086): transcription factor AP-1 isoform X1 [K04448]
- AKT1 (110571694): RAC-alpha serine/threonine-protein kinase [K04456; EC 2.7.11.1]
- AKT3 (110574156): RAC-gamma serine/threonine-protein kinase [K04456; EC 2.7.11.1]
- AKT2 (110590250): RAC-beta serine/threonine-protein kinase [K04456; EC 2.7.11.1]
- SMAD2 (110577095): mothers against decapentaplegic homolog 2 [K04500]
- 110583310: mothers against decapentaplegic homolog 2 isoform X1 [K04500]
- SMAD4 (110577109): mothers against decapentaplegic homolog 4 [K04501]
- CCND1 (110576391): G1/S-specific cyclin-D1 [K04503]
- IL1B (110587160): interleukin-1 beta [K04519]
- TGFBR1 (110581718): TGF-beta receptor type-1 isoform X1 [K04674; EC 2.7.11.30]
- STAT3 (110573316): signal transducer and activator of transcription 3 isoform X5 [K04692]
- PIM1 (110575620): serine/threonine-protein kinase pim-1 isoform X1 [K04702; EC 2.7.11.1]
- RELA (110575986): transcription factor p65 [K04735]
- IL6 (110580018): interleukin-6 isoform X1 [K05405]
- VEGFA (110581991): vascular endothelial growth factor A isoform X1 [K05448]
- VEGFD (110572650): vascular endothelial growth factor D [K05449]
- VEGFC (110584200): vascular endothelial growth factor C [K05449]
- FN1 (110592312): fibronectin isoform X1 [K05717]
- DIAPH1 (110591296): protein diaphanous homolog 1 [K05740]
- PLCD1 (110569662): phosphatidylinositol phospholipase C, delta [K05857; EC 3.1.4.11]
- PLCD3 (110573264): phosphatidylinositol phospholipase C, delta [K05857; EC 3.1.4.11]
- PLCD4 (110592179): phosphatidylinositol phospholipase C, delta [K05857; EC 3.1.4.11]
- PLCB3 (110575943): 1-phosphatidylinositol 4,5-bisphosphate phosphodiesterase beta-3 isoform X1 [K05858; EC 3.1.4.11]
- PLCB1 (110579316): 1-phosphatidylinositol 4,5-bisphosphate phosphodiesterase beta-1 [K05858; EC 3.1.4.11]
- PLCB4 (110579349): 1-phosphatidylinositol 4,5-bisphosphate phosphodiesterase beta-4 isoform X1 [K05858; EC 3.1.4.11]
- PLCB2 (110585213): 1-phosphatidylinositol 4,5-bisphosphate phosphodiesterase beta-2 isoform X1 [K05858; EC 3.1.4.11]
- PLCG2 (110593864): 1-phosphatidylinositol 4,5-bisphosphate phosphodiesterase gamma-2 [K05859; EC 3.1.4.11]
- PLCE1 (110589716): phosphatidylinositol phospholipase C, epsilon [K05860; EC 3.1.4.11]
- PRKCD (110584785): protein kinase C delta type [K06068; EC 2.7.11.13]
- COL1A2 (110579928): collagen alpha-2(I) chain [K06236]
- COL1A1 (110593078): collagen alpha-1(I) chain [K06236]
- COL4A6 (110570444): collagen alpha-6(IV) chain [K06237]
- COL4A5 (110570517): collagen alpha-5(IV) chain isoform X1 [K06237]
- COL4A4 (110574310): collagen alpha-4(IV) chain [K06237]
- COL4A3 (110574312): collagen alpha-3(IV) chain [K06237]
- COL4A1 (110585841): collagen alpha-1(IV) chain [K06237]
- COL4A2 (110585858): collagen alpha-2(IV) chain [K06237]
- ICAM1 (110593812): intercellular adhesion molecule 1 [K06490]
- SELE (110574028): E-selectin [K06494]
- VCAM1 (110580623): vascular cell adhesion protein 1 [K06527]
- CDKN1B (110580846): cyclin-dependent kinase inhibitor 1B [K06624]
- FOXO1 (110570349): forkhead box protein O1 [K07201]
- KRAS (110580861): GTPase KRas isoform X1 [K07827]
- NRAS (110580342): GTPase NRas [K07828]
- NOX1 (110575672): NADPH oxidase 1 [K08008]
- EGR1 (110590908): early growth response protein 1 [K09203]
- AGT (110586012): angiotensinogen [K09821]
- CXCL8 (110591342): interleukin-8 [K10030]
- STAT1 (110592138): signal transducer and activator of transcription 1-alpha/beta isoform X1 [K11220]
- 110573273: signal transducer and activator of transcription 5B [K11224]
- NOS3 (110582947): nitric oxide synthase, endothelial isoform X1 [K13242; EC 1.14.13.39]
- TGFB1 (110590084): transforming growth factor beta-1 proprotein isoform X2 [K13375]
- TGFB2 (110588122): transforming growth factor beta-2 proprotein isoform X2 [K13376]
- TGFB3 (110571461): transforming growth factor beta-3 proprotein [K13377]
- 110592974: C-C motif chemokine 2 [K14624]
- EDN1 (110586698): endothelin-1 [K16366]
- VEGFB (110575938): vascular endothelial growth factor B isoform X1 [K16858]
- PRKCE (110590351): protein kinase C epsilon type [K18050; EC 2.7.11.13]
- PRKCZ (110574610): protein kinase C zeta type [K18952; EC 2.7.11.13]
- PRKCB (110577506): protein kinase C beta type [K19662; EC 2.7.11.13]
- COL3A1 (110591895): collagen alpha-1(III) chain [K19720]
- AGER (110586748): LOW QUALITY PROTEIN: advanced glycosylation end product-specific receptor [K19722]
- CYBB (110573186): NADPH oxidase 2 [K21421; EC 1.-.-.-]
- NOX4 (110570997): NADPH oxidase 4 isoform X1 [K21423; EC 1.6.3.-]
- SMAD3 (110583782): mothers against decapentaplegic homolog 3 isoform X1 [K23605]

The pathway described above: AGE-RAGE signaling pathway in diabetic complications - Neomonachus schauinslandi (Hawaiian monk seal)
KEGG pathway nsu04933
Class: Human Diseases > Endocrine and metabolic disease

Advanced glycation end products (AGEs) are a complex group of compounds produced through the non-enzymatic glycation and oxidation of proteins, lipids and nucleic acids, primarily due to aging and under certain pathologic condition such as huperglycemia. Some of the best chemically characterized AGEs include N-epsilon-carboxy-methyl-lysine (CML), N-epsilon-carboxy-ethyl-lysine (CEL), and Imidazolone. The major receptor for AGEs, known as receptor for advanced glycation end products (RAGE or AGER), belongs to the immunoglobulin superfamily and has been described as a pattern recognition receptor. AGE/RAGE signaling elicits activation of multiple intracellular signal pathways involving NADPH oxidase, protein kinase C, and MAPKs, then resulting in NF-kappaB activity. NF-kappa B promotes the expression of pro-inflammatory cytokines such as IL-1, IL-6 and TNF-alpha and a variety of atherosclerosis-related genes, including VCAM-1, tissue factor, VEGF, and RAGE. In addition, JAK-STAT-mediated and PI3K-Akt-dependent pathways are induced via RAGE, which in turn participate in cell proliferation and apoptosis respectively. Hypoxia-mediated induction of Egr-1 was also shown to require the AGE-RAGE interaction. The results of these signal transductions have been reported to be the possible mechanism that initates diabetic complications.
